Phenylalanine, tyrosine and tryptophan biosynthesis - Francisella philomiragia GA01-2794
KEGG pathway fpz00400
Organism: Francisella philomiragia GA01-2794 (Prokaryotes > Bacteria > other Gammaproteobacteria > Francisella)
Derived from the reference map by orthology, which does not show that the pathway is active here.
Class: Metabolism > Amino acid metabolism

## Shikimate pathway, phosphoenolpyruvate + erythrose-4P => chorismate (module M00022, complete in this genome)
1) Phosphoenolpyruvate + D-Erythrose 4-phosphate => 2-Dehydro-3-deoxy-D-arabino-heptonate 7-phosphate. Phosphoenolpyruvate + D-Erythrose 4-phosphate + H2O <=> 2-Dehydro-3-deoxy-D-arabino-heptonate 7-phosphate + Orthophosphate (R01826, EC 2.5.1.54). Catalysed by 3-deoxy-7-phosphoheptulonate synthase: LA55_1015.
2) 2-Dehydro-3-deoxy-D-arabino-heptonate 7-phosphate => 3-Dehydroquinate. 2-Dehydro-3-deoxy-D-arabino-heptonate 7-phosphate <=> 3-Dehydroquinate + Orthophosphate (R03083, EC 4.2.3.4). Catalysed by 3-dehydroquinate synthase: aroB (LA55_1194).
3) 3-Dehydroquinate <=> 3-Dehydroshikimate. 3-Dehydroquinate <=> 3-Dehydroshikimate + H2O (R03084, EC 4.2.1.10). Catalysed by 3-dehydroquinate dehydratase II: aroQ (LA55_570).
4) 3-Dehydroshikimate <=> Shikimate. Shikimate + NADP+ <=> 3-Dehydroshikimate + NADPH + H+ (R02413, EC 1.1.1.25). Catalysed by shikimate dehydrogenase: aroE (LA55_48).
5) Shikimate => Shikimate 3-phosphate. ATP + Shikimate <=> ADP + Shikimate 3-phosphate (R02412, EC 2.7.1.71). Catalysed by shikimate kinase: aroK (LA55_1195).
6) Shikimate 3-phosphate <=> 5-O-(1-Carboxyvinyl)-3-phosphoshikimate. Phosphoenolpyruvate + Shikimate 3-phosphate <=> Orthophosphate + 5-O-(1-Carboxyvinyl)-3-phosphoshikimate (R03460, EC 2.5.1.19). Catalysed by 3-phosphoshikimate 1-carboxyvinyltransferase: aroA (LA55_749).
7) 5-O-(1-Carboxyvinyl)-3-phosphoshikimate => Chorismate. 5-O-(1-Carboxyvinyl)-3-phosphoshikimate <=> Chorismate + Orthophosphate (R01714, EC 4.2.3.5). Catalysed by chorismate synthase: aroC (LA55_397).

## Tryptophan biosynthesis, chorismate => tryptophan (module M00023, complete in this genome)
1) Chorismate => Anthranilate. Chorismate + Ammonia <=> Anthranilate + Pyruvate + H2O (R00985, EC 4.1.3.27). Catalysed by anthranilate synthase component I: trpE (LA55_2091); anthranilate synthase component II: LA55_2090, LA55_991. Alternatively: Chorismate + L-Glutamine <=> Anthranilate + Pyruvate + L-Glutamate (R00986, EC 4.1.3.27). Catalysed by anthranilate synthase component I: trpE; anthranilate synthase component II: LA55_2090, LA55_991.
2) Anthranilate <=> N-(5-Phospho-D-ribosyl)anthranilate. N-(5-Phospho-D-ribosyl)anthranilate + Diphosphate <=> Anthranilate + 5-Phospho-alpha-D-ribose 1-diphosphate (R01073, EC 2.4.2.18). Catalysed by anthranilate phosphoribosyltransferase: trpD (LA55_2089).
3) N-(5-Phospho-D-ribosyl)anthranilate <=> 1-(2-Carboxyphenylamino)-1-deoxy-D-ribulose 5-phosphate (R03509, EC 5.3.1.24). Catalysed by indole-3-glycerol phosphate synthase / phosphoribosylanthranilate isomerase: LA55_2086.
4) 1-(2-Carboxyphenylamino)-1-deoxy-D-ribulose 5-phosphate <=> Indoleglycerol phosphate. 1-(2-Carboxyphenylamino)-1-deoxy-D-ribulose 5-phosphate <=> Indoleglycerol phosphate + CO2 + H2O (R03508, EC 4.1.1.48). Catalysed by indole-3-glycerol phosphate synthase / phosphoribosylanthranilate isomerase: LA55_2086.
5) Indoleglycerol phosphate <=> L-Tryptophan. L-Serine + Indoleglycerol phosphate <=> L-Tryptophan + D-Glyceraldehyde 3-phosphate + H2O (R02722, EC 4.2.1.20). Catalysed by tryptophan synthase alpha chain: trpA (LA55_2041); tryptophan synthase beta chain: trpB (LA55_2039).

## Phenylalanine biosynthesis, chorismate => phenylpyruvate => phenylalanine (module M00024, partly present)
1) Chorismate <=> Prephenate (R01715, EC 5.4.99.5). Catalysed by chorismate mutase: LA55_22; chorismate mutase: aroH (LA55_356); chorismate mutase / prephenate dehydrogenase: LA55_25.
2) Prephenate => Phenylpyruvate. Prephenate <=> Phenylpyruvate + H2O + CO2 (R01373, EC 4.2.1.51, 4.2.1.91). Catalysed by cyclohexadienyl dehydratase: LA55_165; prephenate dehydratase: LA55_714.
3) Phenylpyruvate <=> L-Phenylalanine. L-Phenylalanine + 2-Oxoglutarate <=> Phenylpyruvate + L-Glutamate (R00694, EC 2.6.1.1, 2.6.1.9). Catalysed by aspartate aminotransferase: LA55_1205, LA55_2025, LA55_406; histidinol-phosphate aminotransferase: hisC (LA55_1302).

## Tyrosine biosynthesis, chorismate => HPP => tyrosine (module M00025, partly present)
1) Chorismate <=> Prephenate. Reaction R01715 (LA55_22, aroH, LA55_25), as in step 1 of module M00024.
2) Prephenate <=> 3-(4-Hydroxyphenyl)pyruvate. Prephenate + NAD+ <=> 3-(4-Hydroxyphenyl)pyruvate + CO2 + NADH + H+ (R01728, EC 1.3.1.12). Catalysed by chorismate mutase / prephenate dehydrogenase: LA55_25.
3) 3-(4-Hydroxyphenyl)pyruvate <=> L-Tyrosine. L-Tyrosine + 2-Oxoglutarate <=> 3-(4-Hydroxyphenyl)pyruvate + L-Glutamate (R00734, EC 2.6.1.1, 2.6.1.9). Catalysed by aspartate aminotransferase: LA55_1205, LA55_2025, LA55_406; histidinol-phosphate aminotransferase: hisC.

## Further reactions
  L-Arogenate => L-Phenylalanine. L-Arogenate <=> L-Phenylalanine + H2O + CO2 (R00691, EC 4.2.1.51, 4.2.1.91). Catalysed by cyclohexadienyl dehydratase: LA55_165; prephenate dehydratase: LA55_714.
  Indoleglycerol phosphate <=> Indole. Indoleglycerol phosphate <=> Indole + D-Glyceraldehyde 3-phosphate (R02340, EC 4.2.1.20). Catalysed by tryptophan synthase alpha chain: trpA; tryptophan synthase beta chain: trpB.
  Indole => L-Tryptophan. L-Serine + Indole <=> L-Tryptophan + H2O (R00674, EC 4.2.1.20). Catalysed by tryptophan synthase alpha chain: trpA; tryptophan synthase beta chain: trpB.

## Compounds on the reference map, across all species
Phosphoenolpyruvate; L-Tryptophan; L-Phenylalanine; L-Tyrosine; Anthranilate; 5-Phospho-alpha-D-ribose 1-diphosphate; Phenylpyruvate; 3,4-Dihydroxybenzoate; Chorismate; Prephenate; D-Erythrose 4-phosphate; Quinate; D-Fructose 1,6-bisphosphate; L-Aspartate 4-semialdehyde; Indole; Shikimate; 3-Hydroxybenzoate; L-Arogenate; 3-Dehydroquinate; D-Fructose 1-phosphate; 3-(4-Hydroxyphenyl)pyruvate; 5-O-(1-Carboxyvinyl)-3-phosphoshikimate; 1-(2-Carboxyphenylamino)-1-deoxy-D-ribulose 5-phosphate; 3-Dehydroshikimate; Shikimate 3-phosphate; Indoleglycerol phosphate; N-(5-Phospho-D-ribosyl)anthranilate; 2-Dehydro-3-deoxy-D-arabino-heptonate 7-phosphate; 6-Deoxy-5-ketofructose 1-phosphate; 2-Amino-3,7-dideoxy-D-threo-hept-6-ulosonic acid; L-Homophenylalanine; 2-Oxo-4-phenylbutyric acid; 2-Benzylmalic acid; 3-Benzylmalic acid; (4R,5R)-4,5-Dihydroxycyclohexa-1(6),2-diene-1-carboxylate

## Modules complete in this genome
  Shikimate pathway, phosphoenolpyruvate + erythrose-4P => chorismate (M00022)
  Tryptophan biosynthesis, chorismate => tryptophan (M00023)

## Related pathways
  Glycolysis / Gluconeogenesis; Pentose phosphate pathway; Ubiquinone and other terpenoid-quinone biosynthesis; Tyrosine metabolism; Phenylalanine metabolism; Benzoate degradation; Tryptophan metabolism; Carbon fixation by Calvin cycle; Folate biosynthesis
